Lipoprotein biosynthesis (signal peptide cleavage) in Streptomyces showdoensis

Class: Protein modification. Proteins placed by automatic annotation (unreviewed entries).

Other members. Genes: lspA (VO63_08460, A0A2P2GRQ2)
